Molybdopterin biosynthesis in Tellurirhabdus rosea U15T

Genome GCF_026278345.1 (Bacteroidota); 9 of 12 orthologous groups present.

- ModA, ABC-type molybdate transport system, periplasmic component (COG0725): ORG26_RS17740 (WP_266364117.1, 252 aa)
- ModB, ABC-type molybdate transport system, permease component (COG4149): ORG26_RS17745 (WP_266364119.1, 220 aa)
- MoaA, GTP 3',8-cyclase MoaA (COG2896; EC 4.1.99.22): ORG26_RS16630 (WP_266363725.1, 326 aa)
- MoaC, Molybdenum cofactor biosynthesis enzyme MoaC (COG0315; EC 4.6.1.17): ORG26_RS08270 (WP_266368366.1, 158 aa)
- MoaE, Molybdopterin synthase catalytic subunit MoaE (COG0314; EC 2.8.1.12): ORG26_RS16375 (WP_266363631.1, 136 aa)
- MoaD, Molybdopterin synthase sulfur carrier subunit MoaD (COG1977; EC 2.8.1.12): ORG26_RS16380 (WP_266363633.1, 82 aa)
- MobA, Molybdopterin-guanine dinucleotide biosynthesis protein A (COG0746; EC 2.7.7.77): ORG26_RS08275 (WP_266368368.1, 379 aa)
- ThiF, Molybdopterin biosynthesis adenylyltransferase (COG0476; EC 2.7.7.80): ORG26_RS07690 (WP_266368185.1, 395 aa)
- MoeA, Molybdopterin Mo-transferase (COG0303; EC 2.10.1.1): ORG26_RS16730 (WP_266363759.1, 399 aa)
Not found in this genome: ModC (COG4148), MobB (COG1763), MoaB (COG0521)
